# Ciclev10031028m.g targets

Organism: Citrus clementina
Source: PlantRegMap
Method: promoter scan with the factor's binding motif, no further support

Genes with the motif in their promoter (577):
Ciclev10000150m.g, Ciclev10000207m.g, Ciclev10000233m.g, Ciclev10000256m.g, Ciclev10000298m.g, Ciclev10000347m.g, Ciclev10000358m.g, Ciclev10000392m.g, Ciclev10000528m.g, Ciclev10000557m.g, Ciclev10000639m.g, Ciclev10000656m.g, Ciclev10000709m.g, Ciclev10000762m.g, Ciclev10000779m.g, Ciclev10000876m.g, Ciclev10000964m.g, Ciclev10000991m.g, Ciclev10001022m.g, Ciclev10001030m.g, Ciclev10001048m.g, Ciclev10001055m.g, Ciclev10001125m.g, Ciclev10001220m.g, Ciclev10001327m.g,
Ciclev10001378m.g, Ciclev10001428m.g, Ciclev10001510m.g, Ciclev10001615m.g, Ciclev10001625m.g, Ciclev10001708m.g, Ciclev10001720m.g, Ciclev10001739m.g, Ciclev10001742m.g, Ciclev10001757m.g, Ciclev10001894m.g, Ciclev10001896m.g, Ciclev10001901m.g, Ciclev10001927m.g, Ciclev10002089m.g, Ciclev10002100m.g, Ciclev10002101m.g, Ciclev10002178m.g, Ciclev10002290m.g, Ciclev10002349m.g, Ciclev10002412m.g, Ciclev10002538m.g, Ciclev10002601m.g, Ciclev10002605m.g, Ciclev10002655m.g,
Ciclev10002668m.g, Ciclev10002691m.g, Ciclev10002702m.g, Ciclev10002737m.g, Ciclev10002793m.g, Ciclev10002967m.g, Ciclev10002974m.g, Ciclev10003127m.g, Ciclev10003148m.g, Ciclev10003347m.g, Ciclev10003356m.g, Ciclev10003697m.g, Ciclev10003773m.g, Ciclev10003928m.g, Ciclev10004145m.g, Ciclev10004156m.g, Ciclev10004207m.g, Ciclev10004215m.g, Ciclev10004249m.g, Ciclev10004265m.g, Ciclev10004290m.g, Ciclev10004333m.g, Ciclev10004340m.g, Ciclev10004418m.g, Ciclev10004484m.g,
Ciclev10004507m.g, Ciclev10004525m.g, Ciclev10004558m.g, Ciclev10004618m.g, Ciclev10004630m.g, Ciclev10004732m.g, Ciclev10004783m.g, Ciclev10004864m.g, Ciclev10004899m.g, Ciclev10004924m.g, Ciclev10004965m.g, Ciclev10005111m.g, Ciclev10005127m.g, Ciclev10005152m.g, Ciclev10005364m.g, Ciclev10005436m.g, Ciclev10005527m.g, Ciclev10005658m.g, Ciclev10005703m.g, Ciclev10005720m.g, Ciclev10005734m.g, Ciclev10005795m.g, Ciclev10005820m.g, Ciclev10005879m.g, Ciclev10005974m.g,
Ciclev10005992m.g, Ciclev10006261m.g, Ciclev10006304m.g, Ciclev10006336m.g, Ciclev10006472m.g, Ciclev10006494m.g, Ciclev10006772m.g, Ciclev10006776m.g, Ciclev10006790m.g, Ciclev10006894m.g, Ciclev10006896m.g, Ciclev10006917m.g, Ciclev10006996m.g, Ciclev10007130m.g, Ciclev10007185m.g, Ciclev10007243m.g, Ciclev10007326m.g, Ciclev10007357m.g, Ciclev10007403m.g, Ciclev10007495m.g, Ciclev10007513m.g, Ciclev10007639m.g, Ciclev10007787m.g, Ciclev10007873m.g, Ciclev10007957m.g,
Ciclev10008039m.g, Ciclev10008120m.g, Ciclev10008142m.g, Ciclev10008155m.g, Ciclev10008169m.g, Ciclev10008176m.g, Ciclev10008248m.g, Ciclev10008336m.g, Ciclev10008489m.g, Ciclev10008644m.g, Ciclev10008711m.g, Ciclev10008721m.g, Ciclev10008729m.g, Ciclev10008821m.g, Ciclev10008843m.g, Ciclev10008847m.g, Ciclev10008932m.g, Ciclev10008962m.g, Ciclev10008969m.g, Ciclev10008972m.g, Ciclev10008994m.g, Ciclev10009092m.g, Ciclev10009135m.g, Ciclev10009163m.g, Ciclev10009213m.g,
Ciclev10009285m.g, Ciclev10009328m.g, Ciclev10009443m.g, Ciclev10009588m.g, Ciclev10009657m.g, Ciclev10009720m.g, Ciclev10009800m.g, Ciclev10009811m.g, Ciclev10009812m.g, Ciclev10009914m.g, Ciclev10009959m.g, Ciclev10009976m.g, Ciclev10010063m.g, Ciclev10010071m.g, Ciclev10010192m.g, Ciclev10010194m.g, Ciclev10010229m.g, Ciclev10010231m.g, Ciclev10010269m.g, Ciclev10010371m.g, Ciclev10010410m.g, Ciclev10010418m.g, Ciclev10010434m.g, Ciclev10010493m.g, Ciclev10010527m.g,
Ciclev10010560m.g, Ciclev10010716m.g, Ciclev10010808m.g, Ciclev10011054m.g, Ciclev10011081m.g, Ciclev10011108m.g, Ciclev10011250m.g, Ciclev10011254m.g, Ciclev10011271m.g, Ciclev10011288m.g, Ciclev10011409m.g, Ciclev10011515m.g, Ciclev10011554m.g, Ciclev10011642m.g, Ciclev10011685m.g, Ciclev10011694m.g, Ciclev10011783m.g, Ciclev10011883m.g, Ciclev10012013m.g, Ciclev10012048m.g, Ciclev10012060m.g, Ciclev10012086m.g, Ciclev10012094m.g, Ciclev10012221m.g, Ciclev10012248m.g,
Ciclev10012342m.g, Ciclev10012365m.g, Ciclev10012378m.g, Ciclev10012408m.g, Ciclev10012507m.g, Ciclev10012544m.g, Ciclev10012554m.g, Ciclev10012584m.g, Ciclev10012632m.g, Ciclev10012635m.g, Ciclev10012636m.g, Ciclev10012656m.g, Ciclev10012772m.g, Ciclev10012893m.g, Ciclev10012909m.g, Ciclev10012967m.g, Ciclev10012969m.g, Ciclev10012971m.g, Ciclev10013038m.g, Ciclev10013112m.g, Ciclev10013140m.g, Ciclev10013164m.g, Ciclev10013178m.g, Ciclev10013206m.g, Ciclev10013286m.g,
Ciclev10013390m.g, Ciclev10013403m.g, Ciclev10013408m.g, Ciclev10013737m.g, Ciclev10013759m.g, Ciclev10013766m.g, Ciclev10013768m.g, Ciclev10013792m.g, Ciclev10013826m.g, Ciclev10013848m.g, Ciclev10013877m.g, Ciclev10014010m.g, Ciclev10014019m.g, Ciclev10014038m.g, Ciclev10014065m.g, Ciclev10014083m.g, Ciclev10014177m.g, Ciclev10014248m.g, Ciclev10014251m.g, Ciclev10014293m.g, Ciclev10014390m.g, Ciclev10014400m.g, Ciclev10014403m.g, Ciclev10014421m.g, Ciclev10014434m.g,
Ciclev10014439m.g, Ciclev10014441m.g, Ciclev10014454m.g, Ciclev10014467m.g, Ciclev10014472m.g, Ciclev10014534m.g, Ciclev10014639m.g, Ciclev10014642m.g, Ciclev10014656m.g, Ciclev10014775m.g, Ciclev10014865m.g, Ciclev10014983m.g, Ciclev10014994m.g, Ciclev10015064m.g, Ciclev10015211m.g, Ciclev10015251m.g, Ciclev10015418m.g, Ciclev10015535m.g, Ciclev10015563m.g, Ciclev10015656m.g, Ciclev10015778m.g, Ciclev10015790m.g, Ciclev10015832m.g, Ciclev10015873m.g, Ciclev10016134m.g,
Ciclev10016136m.g, Ciclev10016237m.g, Ciclev10016259m.g, Ciclev10016280m.g, Ciclev10016311m.g, Ciclev10016328m.g, Ciclev10016469m.g, Ciclev10016556m.g, Ciclev10016585m.g, Ciclev10016614m.g, Ciclev10016982m.g, Ciclev10017115m.g, Ciclev10017170m.g, Ciclev10017172m.g, Ciclev10017208m.g, Ciclev10017296m.g, Ciclev10017501m.g, Ciclev10017504m.g, Ciclev10017564m.g, Ciclev10017596m.g, Ciclev10017598m.g, Ciclev10017606m.g, Ciclev10017790m.g, Ciclev10017835m.g, Ciclev10017852m.g,
Ciclev10017867m.g, Ciclev10017889m.g, Ciclev10017891m.g, Ciclev10017987m.g, Ciclev10018290m.g, Ciclev10018298m.g, Ciclev10018393m.g, Ciclev10018545m.g, Ciclev10018583m.g, Ciclev10018592m.g, Ciclev10018602m.g, Ciclev10018666m.g, Ciclev10019010m.g, Ciclev10019012m.g, Ciclev10019054m.g, Ciclev10019069m.g, Ciclev10019107m.g, Ciclev10019278m.g, Ciclev10019391m.g, Ciclev10019423m.g, Ciclev10019433m.g, Ciclev10019435m.g, Ciclev10019481m.g, Ciclev10019565m.g, Ciclev10019618m.g,
Ciclev10019641m.g, Ciclev10019672m.g, Ciclev10019681m.g, Ciclev10019727m.g, Ciclev10019786m.g, Ciclev10019793m.g, Ciclev10019797m.g, Ciclev10019821m.g, Ciclev10019840m.g, Ciclev10019841m.g, Ciclev10019935m.g, Ciclev10019961m.g, Ciclev10019980m.g, Ciclev10020065m.g, Ciclev10020092m.g, Ciclev10020133m.g, Ciclev10020161m.g, Ciclev10020175m.g, Ciclev10020183m.g, Ciclev10020203m.g, Ciclev10020222m.g, Ciclev10020275m.g, Ciclev10020330m.g, Ciclev10020366m.g, Ciclev10020400m.g,
Ciclev10020460m.g, Ciclev10020491m.g, Ciclev10020513m.g, Ciclev10020533m.g, Ciclev10020539m.g, Ciclev10020574m.g, Ciclev10020653m.g, Ciclev10020702m.g, Ciclev10020723m.g, Ciclev10020783m.g, Ciclev10020947m.g, Ciclev10020958m.g, Ciclev10021061m.g, Ciclev10021088m.g, Ciclev10021100m.g, Ciclev10021118m.g, Ciclev10021128m.g, Ciclev10021198m.g, Ciclev10021228m.g, Ciclev10021486m.g, Ciclev10021488m.g, Ciclev10021546m.g, Ciclev10021582m.g, Ciclev10021611m.g, Ciclev10021624m.g,
Ciclev10021633m.g, Ciclev10021647m.g, Ciclev10021717m.g, Ciclev10021853m.g, Ciclev10021939m.g, Ciclev10022061m.g, Ciclev10022064m.g, Ciclev10022084m.g, Ciclev10022153m.g, Ciclev10022174m.g, Ciclev10022263m.g, Ciclev10022370m.g, Ciclev10022380m.g, Ciclev10022410m.g, Ciclev10022416m.g, Ciclev10022502m.g, Ciclev10022560m.g, Ciclev10022720m.g, Ciclev10022753m.g, Ciclev10022793m.g, Ciclev10022924m.g, Ciclev10023026m.g, Ciclev10023074m.g, Ciclev10023101m.g, Ciclev10023160m.g,
Ciclev10023251m.g, Ciclev10023475m.g, Ciclev10023577m.g, Ciclev10023592m.g, Ciclev10023758m.g, Ciclev10023768m.g, Ciclev10023780m.g, Ciclev10023848m.g, Ciclev10023945m.g, Ciclev10024069m.g, Ciclev10024210m.g, Ciclev10024376m.g, Ciclev10024484m.g, Ciclev10024506m.g, Ciclev10024517m.g, Ciclev10024590m.g, Ciclev10024592m.g, Ciclev10024633m.g, Ciclev10024670m.g, Ciclev10024689m.g, Ciclev10024691m.g, Ciclev10024739m.g, Ciclev10024977m.g, Ciclev10024979m.g, Ciclev10025075m.g,
Ciclev10025109m.g, Ciclev10025114m.g, Ciclev10025164m.g, Ciclev10025192m.g, Ciclev10025238m.g, Ciclev10025247m.g, Ciclev10025250m.g, Ciclev10025331m.g, Ciclev10025533m.g, Ciclev10025639m.g, Ciclev10025803m.g, Ciclev10025811m.g, Ciclev10025846m.g, Ciclev10025904m.g, Ciclev10025958m.g, Ciclev10026034m.g, Ciclev10026125m.g, Ciclev10026133m.g, Ciclev10026167m.g, Ciclev10026168m.g, Ciclev10026261m.g, Ciclev10026511m.g, Ciclev10026597m.g, Ciclev10026605m.g, Ciclev10026661m.g,
Ciclev10026748m.g, Ciclev10026755m.g, Ciclev10026766m.g, Ciclev10026850m.g, Ciclev10026902m.g, Ciclev10026921m.g, Ciclev10026925m.g, Ciclev10027019m.g, Ciclev10027085m.g, Ciclev10027091m.g, Ciclev10027094m.g, Ciclev10027148m.g, Ciclev10027297m.g, Ciclev10027474m.g, Ciclev10027539m.g, Ciclev10027580m.g, Ciclev10027678m.g, Ciclev10027724m.g, Ciclev10027727m.g, Ciclev10027758m.g, Ciclev10027800m.g, Ciclev10027838m.g, Ciclev10027879m.g, Ciclev10027927m.g, Ciclev10027954m.g,
Ciclev10027999m.g, Ciclev10028023m.g, Ciclev10028040m.g, Ciclev10028136m.g, Ciclev10028331m.g, Ciclev10028448m.g, Ciclev10028494m.g, Ciclev10028503m.g, Ciclev10028528m.g, Ciclev10028556m.g, Ciclev10028561m.g, Ciclev10028645m.g, Ciclev10028667m.g, Ciclev10028712m.g, Ciclev10028754m.g, Ciclev10028764m.g, Ciclev10028818m.g, Ciclev10029052m.g, Ciclev10029217m.g, Ciclev10029272m.g, Ciclev10029286m.g, Ciclev10029293m.g, Ciclev10029309m.g, Ciclev10029657m.g, Ciclev10029753m.g,
Ciclev10029773m.g, Ciclev10029791m.g, Ciclev10029823m.g, Ciclev10029866m.g, Ciclev10029887m.g, Ciclev10029919m.g, Ciclev10029940m.g, Ciclev10029970m.g, Ciclev10029979m.g, Ciclev10029994m.g, Ciclev10030111m.g, Ciclev10030166m.g, Ciclev10030208m.g, Ciclev10030263m.g, Ciclev10030355m.g, Ciclev10030357m.g, Ciclev10030404m.g, Ciclev10030636m.g, Ciclev10030684m.g, Ciclev10030687m.g, Ciclev10030734m.g, Ciclev10030815m.g, Ciclev10030851m.g, Ciclev10030886m.g, Ciclev10030945m.g,
Ciclev10030964m.g, Ciclev10030965m.g, Ciclev10030977m.g, Ciclev10031048m.g, Ciclev10031076m.g, Ciclev10031101m.g, Ciclev10031177m.g, Ciclev10031185m.g, Ciclev10031187m.g, Ciclev10031437m.g, Ciclev10031444m.g, Ciclev10031450m.g, Ciclev10031477m.g, Ciclev10031488m.g, Ciclev10031508m.g, Ciclev10031535m.g, Ciclev10031571m.g, Ciclev10031572m.g, Ciclev10031574m.g, Ciclev10031682m.g, Ciclev10031728m.g, Ciclev10031765m.g, Ciclev10031774m.g, Ciclev10031777m.g, Ciclev10031803m.g,
Ciclev10031841m.g, Ciclev10031866m.g, Ciclev10031933m.g, Ciclev10031957m.g, Ciclev10031968m.g, Ciclev10031989m.g, Ciclev10032020m.g, Ciclev10032069m.g, Ciclev10032089m.g, Ciclev10032268m.g, Ciclev10032544m.g, Ciclev10032550m.g, Ciclev10032582m.g, Ciclev10032622m.g, Ciclev10032872m.g, Ciclev10032930m.g, Ciclev10033035m.g, Ciclev10033241m.g, Ciclev10033283m.g, Ciclev10033338m.g, Ciclev10033382m.g, Ciclev10033444m.g, Ciclev10033589m.g, Ciclev10033634m.g, Ciclev10033801m.g,
Ciclev10033827m.g, Ciclev10033837m.g
